AGORA2 Raoultella ornithinolytica 10 5246: Lysine metabolism
Organism: Raoultella ornithinolytica 10 5246
10 reactions and 14 genes.

- L-Aspartate 4-semialdehyde + Pyruvate <=> 4-hydroxy-tetrahydrodipicolinate + H2O + H+ in the cytosol. 4-hydroxy-tetrahydrodipicolinate synthase, encoded by 883121.3.1878.peg or 883121.3.3592.peg.
- 4-hydroxy-tetrahydrodipicolinate + H+ + NADH <=> H2O + NAD+ + 2,3,4,5-Tetrahydrodipicolinate in the cytosol. 4-hydroxy-tetrahydrodipicolinate reductase, encoded by 883121.3.599.peg.
- H2O + Succinyl-CoA + 2,3,4,5-Tetrahydrodipicolinate => CoA + N-Succinyl-2-L-amino-6-oxoheptanedioate in the cytosol. tetrahydrodipicolinate succinylase (EC 2.3.1.117), encoded by 883121.3.765.peg.
- 2-Oxoglutarate + N-Succinyl-LL-2,6-diaminoheptanedioate <=> L-glutamate + N-Succinyl-2-L-amino-6-oxoheptanedioate in the cytosol. succinyldiaminopimelate transaminase (EC 2.6.1.17), encoded by 883121.3.4526_8.peg.
- H2O + N6-Acetyl-LL-2,6-diaminoheptanedioate <=> LL-2,6-Diaminoheptanedioate + Acetate in the cytosol. N-acetyl-L,L-diaminopimelate deacetylase (EC 3.5.1.47), encoded by 883121.3.5098_17.peg.
- LL-2,6-Diaminoheptanedioate <=> meso-2,6-Diaminoheptanedioate in the cytosol. diaminopimelate epimerase (EC 5.1.1.7), encoded by HMPREF9690_RS01275.
- meso-2,6-Diaminoheptanedioate + H+ => CO2 + L-lysine in the cytosol. diaminopimelate decarboxylase (EC 4.1.1.20), encoded by 883121.3.3338_21.peg or 883121.3.5109_22.peg or 883121.3.875_21.peg.
- L-lysine <=> (3S)-3,6-Diaminohexanoate in the cytosol. Lysine 2,3-aminomutase (EC 5.4.3.2), encoded by HMPREF9690_RS24555.
- H+ + L-lysine => 1,5-Diaminopentane + CO2 in the cytosol. lysine decarboxylase (EC 4.1.1.18), encoded by HMPREF9690_RS20555 or HMPREF9690_RS22050.
- H2O + N-Succinyl-LL-2,6-diaminoheptanedioate => LL-2,6-Diaminoheptanedioate + Succinate in the cytosol. succinyl-diaminopimelate desuccinylase (EC 3.5.1.18), encoded by 883121.3.3581.peg.